A KEGG organism pathway
Organism: Fusarium falciforme (Eukaryotes > Fungi > Ascomycetes > Sordariomycetes)
The steps and any description are KEGG's general ones. This genome's genes are matched to them by orthology.

[Genes]
  NCS54_00082800: Pre-mRNA-processing ATP-dependent RNA helicase PRP5 [K12811; EC 5.6.2.7]
  NCS54_00417900: Hypothetical protein [K12812; EC 5.6.2.7]
  NCS54_01277500: Pre-mRNA-splicing factor ATP-dependent RNA helicase-like protein cdc28 [K12813; EC 5.6.2.6]
  NCS54_00106200: Hypothetical protein [K12815; EC 5.6.2.6]
  NCS54_00043800: ANAPC4-WD40 domain-containing protein [K12816]
  NCS54_00843300: Pre-mRNA-splicing factor 18 [K12817]
  NCS54_01011200: Pre-mRNA-splicing factor ATP-dependent RNA helicase prp22 [K12818; EC 5.6.2.6]
  NCS54_00434500: Pre-mRNA-splicing factor SLU7 [K12819]
  NCS54_00667500: RNA helicase [K12820; EC 5.6.2.6]
  NCS54_00077200: Sm domain-containing protein [K11086]
  NCS54_00115800: Small nuclear ribonucleoprotein Sm D1 [K11087]
  NCS54_01150800: Small nuclear ribonucleoprotein Sm D2 [K11096]
  NCS54_01167500: Small nuclear ribonucleoprotein Sm D3 [K11088]
  NCS54_00828000: Small nuclear ribonucleoprotein E [K11097]
  NCS54_00046000: Sm protein F [K11098]
  NCS54_00154600: Small nuclear ribonucleoprotein G [K11099]
  NCS54_00594400: RRM domain-containing protein [K11093]
  NCS54_00706700: U1 small nuclear ribonucleoprotein

This pathway is Spliceosome - Fusarium falciforme.
KEGG pathway ffc03040
Class: Genetic Information Processing > Transcription
